Protoporphyrin-IX biosynthesis in Thermomonospora cellulosilytica

Class: Porphyrin-containing compound metabolism. Proteins placed by automatic annotation (unreviewed entries).

Sub-pathway: 5-aminolevulinate from L-glutamyl-tRNA(Glu)
Step 1 of 2: glutamyl-tRNA reductase (EC 1.2.1.70). Genes: hemA (HNR21_000321, A0A7W3R6G5)
  (S)-4-amino-5-oxopentanoate + tRNA(Glu) + NADP(+) = L-glutamyl-tRNA(Glu) + NADPH + H(+) [RHEA:12344]
Step 2 of 2: glutamate-1-semialdehyde 2,1-aminomutase (EC 5.4.3.8). Genes: hemL (HNR21_000314, A0A7W3MT70)
  (S)-4-amino-5-oxopentanoate = 5-aminolevulinate [RHEA:14265]

Sub-pathway: coproporphyrinogen-III from 5-aminolevulinate
Step 1 of 4: porphobilinogen synthase (EC 4.2.1.24). Genes: HNR21_000318 (A0A7W3MT76)
  2 5-aminolevulinate = porphobilinogen + 2 H2O + H(+) [RHEA:24064]
Step 4 of 4: uroporphyrinogen decarboxylase (EC 4.1.1.37). Genes: hemE (HNR21_003499, A0A7W3MZ83)
  uroporphyrinogen III + 4 H(+) = coproporphyrinogen III + 4 CO2 [RHEA:19865]
